Fatty acid biosynthesis in Streptomyces dysideae

Class: Lipid metabolism. Proteins placed by automatic annotation (unreviewed entries).

Member: beta-ketoacyl-[acyl-carrier-protein] synthase III (EC 2.3.1.180). Genes: fabH (AQJ91_03675, A0A101V4P9), fabH (AQJ91_17215, A0A124IF01)
  malonyl-[ACP] + acetyl-CoA + H(+) = 3-oxobutanoyl-[ACP] + CO2 + CoA [RHEA:12080]
Member: beta-ketoacyl-[acyl-carrier-protein] synthase III (EC 2.3.1.180); branched-chain beta-ketoacyl-[acyl-carrier-protein] synthase (EC 2.3.1.300). Genes: fabH (AQJ91_30920, A0A101UV65)
  malonyl-[ACP] + acetyl-CoA + H(+) = 3-oxobutanoyl-[ACP] + CO2 + CoA [RHEA:12080]
  2-methylpropanoyl-CoA + malonyl-[ACP] + H(+) = 4-methyl-3-oxopentanoyl-[ACP] + CO2 + CoA [RHEA:42268]
  3-methylbutanoyl-CoA + malonyl-[ACP] + H(+) = 5-methyl-3-oxohexanoyl-[ACP] + CO2 + CoA [RHEA:42272]
  (2S)-2-methylbutanoyl-CoA + malonyl-[ACP] + H(+) = (4S)-4-methyl-3-oxohexanoyl-[ACP] + CO2 + CoA [RHEA:42276]
Member: 3-oxoacyl-[acyl-carrier-protein] reductase (EC 1.1.1.100). Genes: AQJ91_03190 (A0A124IFV3)
  a (3R)-hydroxyacyl-[ACP] + NADP(+) = a 3-oxoacyl-[ACP] + NADPH + H(+) [RHEA:17397]
Member: beta-ketoacyl-[acyl-carrier-protein] synthase I (EC 2.3.1.41); beta-ketoacyl-[acyl-carrier-protein] synthase II (EC 2.3.1.179). Genes: AQJ91_03685 (A0A101V4V5), AQJ91_03085 (A0A101V4Z8)
  a fatty acyl-[ACP] + malonyl-[ACP] + H(+) = a 3-oxoacyl-[ACP] + holo-[ACP] + CO2 [RHEA:22836]
  (9Z)-hexadecenoyl-[ACP] + malonyl-[ACP] + H(+) = 3-oxo-(11Z)-octadecenoyl-[ACP] + holo-[ACP] + CO2 [RHEA:55040]
Other members. Genes: acpP (AQJ91_03680, A0A101V4Q7), acpP (AQJ91_03080, A0A101V4Z6)
